Organism: Lautropia mirabilis NCTC12852, genome GCF_900637555.1 (Betaproteobacteria); 12 of 21 orthologous groups of one pathway present.

- TufA, Translation elongation factor EF-Tu, a GTPase (COG0050): EL249_RS03595 (WP_126348071.1, 396 aa)
- Pth, Peptidyl-tRNA hydrolase (COG0193; EC 3.1.1.29): EL249_RS00865 (WP_005674959.1, 216 aa)
  an N-acyl-L-alpha-aminoacyl-tRNA + H2O = an N-acyl-L-amino acid + a tRNA + H(+)
- PrfA, Protein chain release factor RF1 (COG0216): EL249_RS00545 (WP_005675033.1, 359 aa)
- Efp, Translation elongation factor P (EF-P)/translation initiation factor 5A (eIF-5A) (COG0231): EL249_RS07175 (WP_005673435.1, 186 aa)
- Tsf, Translation elongation factor EF-Ts (COG0264): EL249_RS08345 (WP_005673146.1, 295 aa)
- InfC, Translation initiation factor IF-3 (COG0290): EL249_RS10040 (WP_005672674.1, 191 aa)
- InfA, Translation initiation factor IF-1 (COG0361): EL249_RS03810 (WP_005674242.1, 72 aa)
- FusA, Translation elongation factor EF-G, a GTPase (COG0480): EL249_RS03660 (WP_005674280.1, 701 aa)
- InfB, Translation initiation factor IF-2, a GTPase (COG0532): EL249_RS06975 (WP_005673486.1, 1014 aa)
- PrfB, Protein chain release factor PrfB (COG1186): EL249_RS08980 (WP_126348168.1, 367 aa)
- SelB, Selenocysteine-specific translation elongation factor SelB (COG3276): EL249_RS05395 (WP_005673850.1, 726 aa)
- PrfC, Peptide chain release factor RF-3 (COG4108): EL249_RS02175 (WP_040530149.1, 535 aa)
Not found in this genome: SUI1 (COG0023), SUI2 (COG1093), GCD2 (COG1184), eRF1 (COG1503), GCD7 (COG1601), TIF6 (COG1976), EFB1 (COG2092), TEF1 (COG5256), GCD11 (COG5257)

Pathway or system: Translation factors.
